Organism: Flavobacterium crocinum. Proteins placed by automatic annotation (unreviewed entries).

Member: 6-carboxytetrahydropterin synthase (EC 4.1.2.50). Genes: HYN56_01390 (A0A2S1YFY9), HYN56_03065 (A0A2S1YGS3)
  7,8-dihydroneopterin 3'-triphosphate + H2O = 6-carboxy-5,6,7,8-tetrahydropterin + triphosphate + acetaldehyde + 2 H(+) [RHEA:27966]
Member: 7-carboxy-7-deazaguanine synthase (EC 4.3.99.3). Genes: queE (HYN56_02475, A0A2S1YGI7)
  6-carboxy-5,6,7,8-tetrahydropterin + H(+) = 7-carboxy-7-carbaguanine + NH4(+) [RHEA:27974]

Pathway: 7-cyano-7-deazaguanine biosynthesis (purine metabolism) in Flavobacterium crocinum.
